# Protein modification > phosphorylation > TKL protein kinase superfamily > MLK protein kinase families > protein kinase (MLK-I)

Organism: Triticum dicoccoides
Source: MapMan bin assignment (PLAZA 5.0)

Genes assigned to this bin (4):
- LOC119350969 (mitogen-activated protein kinase kinase kinase 7-like)
- TRIDC1AG062560
- TRIDC3AG033590
- TRIDC3BG038140

Identifier: 18.4.1.31.1
Parent bin: Protein modification > phosphorylation > TKL protein kinase superfamily > MLK protein kinase families
